A KEGG organism pathway
Organism: Acetobacterium malicum subsp. dehalogenans (Prokaryotes > Bacteria > Clostridia > Acetobacterium)
The steps and any description are KEGG's general ones. This genome's genes are matched to them by orthology.
Only part of this genome's gene assignments is listed here.

Genes
ligA (ACIUZZ_01485): DNA ligase (NAD+) [K01972; EC 6.5.1.2]
dnaN (ACIUZZ_00010): DNA polymerase III subunit beta [K02338; EC 2.7.7.7]
holA (ACIUZZ_08015): DNA polymerase III subunit delta [K02340; EC 2.7.7.7]
holB (ACIUZZ_19050): DNA polymerase III subunit delta' [K02341; EC 2.7.7.7]
dnaX (ACIUZZ_05115): DNA polymerase III subunit gamma/tau [K02343; EC 2.7.7.7]
ACIUZZ_19115: single-stranded DNA-binding protein [K03111]
mutS (ACIUZZ_08205): DNA mismatch repair protein MutS [K03555]
mutL (ACIUZZ_11600): DNA mismatch repair protein MutL [K03572]
xseA (ACIUZZ_14055): exodeoxyribonuclease VII large subunit [K03601; EC 3.1.11.6]
xseB (ACIUZZ_14050): exodeoxyribonuclease VII small subunit [K03602; EC 3.1.11.6]
ACIUZZ_10520: HelD family protein [K03657; EC 5.6.2.4]
recJ (ACIUZZ_11445): single-stranded-DNA-specific exonuclease [K07462; EC 3.1.-.-]

Name of this pathway: Mismatch repair - Acetobacterium malicum subsp. dehalogenans
KEGG pathway amaj03430
Class: Genetic Information Processing > Replication and repair
